One subsystem of Gut microbiome atlas model msp_0753, a genome-scale metabolic model of unclassified Muribaculaceae (metagenomic species pangenome msp_0753): 5 reactions.
The model file names no subsystems; reactions are grouped by the subsystem or pathway that their identifiers have in BiGG, VMH, KEGG or MetaCyc, so a group may be only a fragment of its pathway.

reaction | equation | compartment | EC | gene rule | PMID
Chloroacetaldehyde:NAD+ oxidoreductase | H2O + NAD + 2-Chloroethanal → NADH + 2 H+ + Chloroacetic acid | cytosol | 1.2.1.3 | - | -
trans-3-Chloro-2-propene-1-ol:NAD+ oxidoreductase | NAD + trans-3-Chloro-2-propene-1-ol ⇌ NADH + H+ + 3-Chloroallyl aldehyde | cytosol | 1.1.1.1 | - | -
rxn03552 | H2O + 3-Chloroallyl aldehyde → 3 H+ + trans-3-Chloroacrylic acid | cytosol | 1.2.1.3 | - | -
cis-3-Chloro-2-propene-1-ol:NAD+ oxidoreductase | NAD + cis-3-Chloro-2-propene-1-ol ⇌ NADH + H+ + cis-3-Chloroallyl aldehyde | cytosol | 1.1.1.1 | - | -
rxn06890 | H2O + cis-3-Chloroallyl aldehyde → 3 H+ + cis-3-Chloroacrylic acid | cytosol | 1.2.1.3 | - | -

Subsystem: Chloroalkane and chloroalkene degradation